Organism: Brenneria goodwinii. Proteins placed by automatic annotation (unreviewed entries).

Sub-pathway: D-alanine from L-alanine
Step 1 of 1: alanine racemase (EC 5.1.1.1). Genes: BN1221_02488c (A0A0G4JWI1)
  L-alanine = D-alanine [RHEA:20249]

Pathway: D-alanine biosynthesis (amino-acid biosynthesis) in Brenneria goodwinii.
